Selenocysteinyl-tRNA(Sec) biosynthesis in Desulfoscipio geothermicus DSM 3669

Class: Aminoacyl-tRNA biosynthesis. Proteins placed by automatic annotation (unreviewed entries).

Sub-pathway: L-seryl-tRNA(Sec) from L-serine and tRNA(Sec)
Step 1 of 1: serine--tRNA ligase (EC 6.1.1.11). Genes: serS (SAMN05660706_14123, A0A1I6EGI6)
  tRNA(Sec) + L-serine + ATP = L-seryl-tRNA(Sec) + AMP + diphosphate + H(+) [RHEA:42580]
  tRNA(Ser) + L-serine + ATP = L-seryl-tRNA(Ser) + AMP + diphosphate + H(+) [RHEA:12292]

Sub-pathway: selenocysteinyl-tRNA(Sec) from L-seryl-tRNA(Sec) (bacterial route)
Step 1 of 1: L-seryl-tRNA(Sec) selenium transferase (EC 2.9.1.1). Genes: selA (SAMN05660706_12028, A0A1I6DX43)
  L-seryl-tRNA(Sec) + selenophosphate + H(+) = L-selenocysteinyl-tRNA(Sec) + phosphate [RHEA:22728]
